Pentose phosphate pathway in Kribbella sandramycini

Class: Carbohydrate degradation. Proteins placed by automatic annotation (unreviewed entries).

Sub-pathway: D-glyceraldehyde 3-phosphate and beta-D-fructose 6-phosphate from D-ribose 5-phosphate and D-xylulose 5-phosphate (non-oxidative stage)
Step 2 of 3: transaldolase (EC 2.2.1.2). Genes: tal (HPO96_12645, A0A7Y4KYM0)
  D-sedoheptulose 7-phosphate + D-glyceraldehyde 3-phosphate = D-erythrose 4-phosphate + beta-D-fructose 6-phosphate [RHEA:17053]

Sub-pathway: D-ribulose 5-phosphate from D-glucose 6-phosphate (oxidative stage)
Step 1 of 3: glucose-6-phosphate dehydrogenase (NADP(+)) (EC 1.1.1.49); glucose-6-phosphate dehydrogenase [NAD(P)(+)] (EC 1.1.1.363). Genes: zwf (HPO96_12655, A0A7Y4KYN1), zwf (HPO96_27610, A0A7Y4L5V7)
  D-glucose 6-phosphate + NADP(+) = 6-phospho-D-glucono-1,5-lactone + NADPH + H(+) [RHEA:15841]
Step 2 of 3: 6-phosphogluconolactonase (EC 3.1.1.31). Genes: pgl (HPO96_12665, A0A7Y4L068)
  6-phospho-D-glucono-1,5-lactone + H2O = 6-phospho-D-gluconate + H(+) [RHEA:12556]
Step 3 of 3: phosphogluconate dehydrogenase (NADP(+)-dependent, decarboxylating) (EC 1.1.1.44). Genes: gndA (HPO96_06465, A0A7Y4KXV8)
  6-phospho-D-gluconate + NADP(+) = D-ribulose 5-phosphate + CO2 + NADPH [RHEA:10116]
